Flagellar assembly - Agarivorans sediminis
KEGG pathway agz02040
Organism: Agarivorans sediminis (Prokaryotes > Bacteria > other Gammaproteobacteria > Agarivorans)
Projected from a reference pathway through KEGG orthologs, so not all of it need apply to this organism.
Class: Cellular Processes > Cell motility

## Genes
* fliE (M0C34_07015): flagellar hook-basal body complex protein FliE [K02408]
* fliF (M0C34_07020): flagellar M-ring protein FliF [K02409]
* fliG (M0C34_07025): flagellar motor switch protein FliG [K02410]
* M0C34_07030: flagellar assembly protein FliH [K02411]
* fliI (M0C34_07035): flagellar protein export ATPase FliI [K02412; EC 7.4.2.8]
* fliJ (M0C34_07040): flagellar export protein FliJ [K02413]
* M0C34_07045: flagellar hook-length control protein FliK [K02414]
* fliL (M0C34_07050): flagellar basal body-associated protein FliL [K02415]
* fliL (M0C34_18670): flagellar basal body-associated protein FliL [K02415]
* fliM (M0C34_07055): flagellar motor switch protein FliM [K02416]
* fliN (M0C34_07060): flagellar motor switch protein FliN [K02417]
* fliO (M0C34_07065): flagellar biosynthetic protein FliO [K02418]
* fliP (M0C34_07070): flagellar type III secretion system pore protein FliP [K02419]
* M0C34_07075: flagellar biosynthetic protein FliQ [K02420]
* fliR (M0C34_07080): flagellar type III secretion system protein FliR [K02421]
* flhA (M0C34_07090): flagellar biosynthesis protein FlhA [K02400]
* flhB (M0C34_07085): flagellar biosynthesis protein FlhB [K02401]
* flgA (M0C34_07735): flagellar basal body P-ring formation protein FlgA [K02386]
* flgB (M0C34_07750): flagellar basal body rod protein FlgB [K02387]
* flgC (M0C34_07755): flagellar basal body rod protein FlgC [K02388]
* M0C34_07760: flagellar hook assembly protein FlgD [K02389]
* flgE (M0C34_07765): flagellar hook protein FlgE [K02390]
* flgF (M0C34_07770): flagellar basal-body rod protein FlgF [K02391]
* flgG (M0C34_07775): flagellar basal-body rod protein FlgG [K02392]
* flgH (M0C34_07780): flagellar basal body L-ring protein FlgH [K02393]
* M0C34_19950: flagellar basal body L-ring protein FlgH [K02393]
* M0C34_07785: flagellar basal body P-ring protein FlgI [K02394]
* flgJ (M0C34_07790): flagellar assembly peptidoglycan hydrolase FlgJ [K02395]
* flgK (M0C34_07795): flagellar hook-associated protein FlgK [K02396]
* flgL (M0C34_07800): flagellar hook-associated protein FlgL [K02397]
* M0C34_07710: FlgO family outer membrane protein [K24344]
* M0C34_07720: FlgO family outer membrane protein [K24344]
* M0C34_07715: LPP20 family lipoprotein [K09860]
* M0C34_16965: sel1 repeat family protein [K21217]
* M0C34_09630: OmpA family protein [K21218]
* M0C34_01900: flagellin [K02406]
* M0C34_07805: flagellin FliC [K02406]
* M0C34_07810: flagellin FliC [K02406]
* fliD (M0C34_07820): flagellar filament capping protein FliD [K02407]
* fliS (M0C34_07825): flagellar export chaperone FliS [K02422]
* M0C34_07130: flagellar motor protein [K02556]
* pomA (M0C34_15090): flagellar motor protein PomA [K02556]
* M0C34_07135: OmpA family protein [K02557]
* M0C34_15085: flagellar motor protein MotB [K02557]
* flgM (M0C34_07730): flagellar biosynthesis anti-sigma factor FlgM [K02398]
* M0C34_07725: flagellar protein FlgN [K02399]
* rpoD (M0C34_03570): RNA polymerase sigma factor RpoD [K03086]
* M0C34_07945: sigma-54 dependent transcriptional regulator [K10941]
* M0C34_17350: RNA polymerase factor sigma-54 [K03092]
* M0C34_07955: sigma-54 dependent transcriptional regulator [K10943]
* M0C34_07105: RNA polymerase sigma factor FliA [K02405]

## Related pathways
* Bacterial chemotaxis; Bacterial secretion system
